# Protein homeostasis > ubiquitin-proteasome system > membrane-associated protein degradation > ER-associated protein degradation (ERAD) > substrate processing > E4 multiubiquitination enzyme (UFD2)

Organism: Aquilegia oxysepala
Source: MapMan bin assignment (PLAZA 5.0)

Genes assigned to this bin (3):
- Aqoxy3G00661
- Aqoxy3G01362
- Aqoxy3G03559

Identifier: 19.2.4.2.3.1
Parent bin: Protein homeostasis > ubiquitin-proteasome system > membrane-associated protein degradation > ER-associated protein degradation (ERAD) > substrate processing
